Organism: Jannaschia seosinensis. Proteins placed by automatic annotation (unreviewed entries).

Member: acyl phosphate:glycerol-3-phosphate acyltransferase (EC 2.3.1.275). Genes: plsY (JSE7799_01403, A0A0M7BBP6)
  an acyl phosphate + sn-glycerol 3-phosphate = a 1-acyl-sn-glycero-3-phosphate + phosphate [RHEA:34075]
Member: phosphate acyltransferase (EC 2.3.1.274). Genes: plsX (JSE7799_02409, A0A0M7BBA8)
  a fatty acyl-[ACP] + phosphate = an acyl phosphate + holo-[ACP] [RHEA:42292]

Pathway: phospholipid metabolism (lipid metabolism) in Jannaschia seosinensis.
